Regulon: Bostr.7305s0070 targets
Species: Boechera stricta
Database: PlantRegMap
Method: promoter scan with the factor's binding motif, no further support

Genes with the motif in their promoter (397):
Bostr.0597s0120, Bostr.26326s0085, Bostr.6864s0215, Bostr.22157s0070, Bostr.7867s0920, Bostr.1460s0089, Bostr.10040s0037, Bostr.15089s0002, Bostr.26833s0240, Bostr.7867s0145, Bostr.0568s0539, Bostr.27991s0009, Bostr.6758s0032, Bostr.13208s0033, Bostr.28625s0125, Bostr.25219s0004, Bostr.13671s0257, Bostr.3359s0122, Bostr.7867s0961, Bostr.7867s0158, Bostr.26527s0452, Bostr.10040s0251, Bostr.0568s0083, Bostr.1774s0028, Bostr.25993s0220,
Bostr.30275s0312, Bostr.7867s0291, Bostr.25219s0189, Bostr.13671s0251, Bostr.23794s0133, Bostr.7867s0389, Bostr.25463s0309, Bostr.8819s0186, Bostr.7128s0420, Bostr.10040s0179, Bostr.10040s0232, Bostr.7867s1523, Bostr.20129s0334, Bostr.29827s0264, Bostr.13130s0001, Bostr.2570s0205, Bostr.19424s1081, Bostr.29827s0139, Bostr.13158s0039, Bostr.2392s0010, Bostr.22252s0346, Bostr.2902s0138, Bostr.14547s0006, Bostr.17775s0029, Bostr.5022s0085,
Bostr.3148s0241, Bostr.23794s0602, Bostr.24399s0024, Bostr.7200s0171, Bostr.6864s0137, Bostr.25219s0434, Bostr.29044s0076, Bostr.1040s0039, Bostr.24513s0065, Bostr.6251s0121, Bostr.7867s0188, Bostr.13158s0040, Bostr.27991s0209, Bostr.6758s0010, Bostr.20903s0027, Bostr.25219s0217, Bostr.2021s0097, Bostr.8819s0048, Bostr.7867s0445, Bostr.13208s0034, Bostr.24399s0027, Bostr.3640s0135, Bostr.20129s0371, Bostr.7128s0301, Bostr.7867s1497,
Bostr.27991s0203, Bostr.25219s0238, Bostr.22252s0132, Bostr.23794s0494, Bostr.0124s0158, Bostr.2983s0046, Bostr.7128s0546, Bostr.5763s0031, Bostr.27895s0139, Bostr.13129s0276, Bostr.5325s0044, Bostr.1774s0039, Bostr.7867s0103, Bostr.25219s0345, Bostr.25993s0421, Bostr.19424s0188, Bostr.26833s0442, Bostr.15697s0014, Bostr.13208s0032, Bostr.25993s0408, Bostr.25219s0203, Bostr.7867s1210, Bostr.20505s0157, Bostr.13129s0025, Bostr.29514s0066,
Bostr.10058s0034, Bostr.25463s0361, Bostr.12302s0012, Bostr.23794s0775, Bostr.30057s0028, Bostr.25463s0391, Bostr.10040s0180, Bostr.12645s0038, Bostr.26228s0001, Bostr.7128s0236, Bostr.23794s0201, Bostr.18473s0008, Bostr.22252s0192, Bostr.26326s0137, Bostr.26833s0225, Bostr.3148s0261, Bostr.26959s0004, Bostr.29514s0021, Bostr.13671s0368, Bostr.25219s0003, Bostr.13671s0481, Bostr.25463s0290, Bostr.7305s0081, Bostr.3751s0012, Bostr.7903s0066,
Bostr.25219s0297, Bostr.6864s0267, Bostr.11793s0118, Bostr.15697s0144, Bostr.13129s0249, Bostr.13944s0001, Bostr.13129s0157, Bostr.6251s0082, Bostr.15697s0192, Bostr.8169s0058, Bostr.3148s0122, Bostr.26833s0224, Bostr.22252s0069, Bostr.24513s0194, Bostr.13158s0078, Bostr.7867s1398, Bostr.27895s0164, Bostr.8819s0062, Bostr.22157s0025, Bostr.7867s1203, Bostr.15697s0074, Bostr.25993s0546, Bostr.7867s0414, Bostr.19424s0565, Bostr.7305s0080,
Bostr.14419s0029, Bostr.25993s0176, Bostr.13158s0224, Bostr.4824s0006, Bostr.12659s0016, Bostr.20903s0022, Bostr.26833s0763, Bostr.20903s0101, Bostr.29827s0225, Bostr.20129s0544, Bostr.13208s0054, Bostr.25219s0259, Bostr.7867s0172, Bostr.20129s0541, Bostr.13129s0110, Bostr.7867s0109, Bostr.12302s0109, Bostr.20129s0065, Bostr.19424s0144, Bostr.7128s0526, Bostr.10273s0223, Bostr.19424s0447, Bostr.7867s0559, Bostr.7200s0093, Bostr.19424s0654,
Bostr.28625s0194, Bostr.20129s0196, Bostr.19424s0683, Bostr.6758s0060, Bostr.18473s0007, Bostr.26833s0515, Bostr.0597s0197, Bostr.7867s0710, Bostr.28625s0310, Bostr.19424s0652, Bostr.26959s0359, Bostr.10689s0108, Bostr.28625s0031, Bostr.10273s0345, Bostr.23794s0357, Bostr.10199s0037, Bostr.18351s0003, Bostr.3979s0001, Bostr.19424s0489, Bostr.26527s0302, Bostr.12302s0075, Bostr.22252s0133, Bostr.27991s0204, Bostr.10273s0369, Bostr.26527s0217,
Bostr.20903s0191, Bostr.19424s0845, Bostr.20129s0048, Bostr.20903s0128, Bostr.20055s0009, Bostr.0556s0412, Bostr.22252s0339, Bostr.26675s0009, Bostr.3640s0133, Bostr.26833s0485, Bostr.22157s0016, Bostr.7867s0712, Bostr.2902s0189, Bostr.6758s0024, Bostr.26959s0212, Bostr.13671s0213, Bostr.26833s0795, Bostr.3359s0016, Bostr.7867s0295, Bostr.12659s0170, Bostr.19424s0852, Bostr.26833s0967, Bostr.26675s0021, Bostr.26959s0314, Bostr.23794s0365,
Bostr.2128s0089, Bostr.7867s0001, Bostr.7867s0199, Bostr.0697s0126, Bostr.0556s0455, Bostr.10199s0063, Bostr.20129s0047, Bostr.7903s0017, Bostr.12722s0009, Bostr.7867s1272, Bostr.9345s0013, Bostr.21942s0005, Bostr.18473s0295, Bostr.9638s0072, Bostr.28794s0033, Bostr.26833s0969, Bostr.25219s0399, Bostr.23794s0107, Bostr.3751s0048, Bostr.10689s0107, Bostr.18473s0376, Bostr.13129s0028, Bostr.0556s0560, Bostr.10273s0146, Bostr.1040s0051,
Bostr.10273s0374, Bostr.2902s0353, Bostr.0556s0113, Bostr.7867s0425, Bostr.15697s0188, Bostr.18473s0178, Bostr.23794s0192, Bostr.26959s0236, Bostr.3148s0050, Bostr.6864s0036, Bostr.23794s0078, Bostr.18351s0254, Bostr.0597s0100, Bostr.15774s0220, Bostr.13129s0132, Bostr.18473s0288, Bostr.7867s0410, Bostr.22252s0347, Bostr.0568s0243, Bostr.19424s0653, Bostr.19424s1123, Bostr.7867s1230, Bostr.4824s0016, Bostr.19424s0196, Bostr.23794s0865,
Bostr.2021s0101, Bostr.5022s0068, Bostr.5342s0017, Bostr.25463s0110, Bostr.0556s0745, Bostr.10273s0147, Bostr.25993s0405, Bostr.15697s0108, Bostr.7867s0981, Bostr.29514s0020, Bostr.8819s0049, Bostr.26675s0423, Bostr.18351s0011, Bostr.25463s0164, Bostr.29223s0104, Bostr.0556s0558, Bostr.13129s0508, Bostr.10089s0023, Bostr.19424s0002, Bostr.26833s0148, Bostr.2128s0104, Bostr.29044s0030, Bostr.2570s0346, Bostr.29223s0154, Bostr.4129s0001,
Bostr.7200s0119, Bostr.29827s0222, Bostr.3288s0007, Bostr.29246s0036, Bostr.20129s0168, Bostr.26675s0404, Bostr.25463s0104, Bostr.0568s0517, Bostr.26833s0742, Bostr.27991s0172, Bostr.3148s0141, Bostr.13129s0242, Bostr.15774s0260, Bostr.7128s0382, Bostr.25463s0381, Bostr.19424s0393, Bostr.25993s0480, Bostr.3148s0109, Bostr.26959s0263, Bostr.10040s0272, Bostr.26959s0008, Bostr.7128s0544, Bostr.13129s0277, Bostr.18351s0289, Bostr.9638s0014,
Bostr.7903s0135, Bostr.26833s0005, Bostr.2983s0183, Bostr.20903s0023, Bostr.0556s0440, Bostr.0124s0040, Bostr.27991s0180, Bostr.25463s0038, Bostr.7128s0227, Bostr.0124s0178, Bostr.23794s0366, Bostr.25219s0007, Bostr.26833s0090, Bostr.19424s1093, Bostr.26833s0948, Bostr.26833s0484, Bostr.18473s0386, Bostr.0568s0183, Bostr.26959s0213, Bostr.20903s0159, Bostr.29044s0075, Bostr.26326s0127, Bostr.23794s0267, Bostr.3148s0018, Bostr.25463s0094,
Bostr.3148s0199, Bostr.9600s0019, Bostr.18473s0227, Bostr.0556s0563, Bostr.0568s0080, Bostr.7867s0762, Bostr.6371s0001, Bostr.14547s0005, Bostr.0697s0140, Bostr.9638s0017, Bostr.26833s0633, Bostr.19424s1004, Bostr.19424s0392, Bostr.15697s0325, Bostr.18473s0282, Bostr.16335s0001, Bostr.30275s0429, Bostr.20505s0017, Bostr.25463s0398, Bostr.24513s0193, Bostr.29827s0224, Bostr.8169s0049, Bostr.26959s0210, Bostr.29344s0015, Bostr.6864s0268,
Bostr.25993s0474, Bostr.20903s0024, Bostr.2902s0192, Bostr.12645s0041, Bostr.25219s0239, Bostr.19424s0902, Bostr.15697s0177, Bostr.29344s0014, Bostr.2983s0159, Bostr.18473s0318, Bostr.23794s0247, Bostr.0556s0219, Bostr.10273s0067, Bostr.9345s0017, Bostr.21382s0001, Bostr.13158s0103, Bostr.15697s0413, Bostr.7128s0532, Bostr.0556s0087, Bostr.23794s0050, Bostr.2021s0093, Bostr.18473s0198
